Phenylalanine metabolism in Varibaculum cambriense DNF00696
Subsystem of AGORA2 Varibaculum cambriense DNF00696, a genome-scale metabolic model of Varibaculum cambriense DNF00696, version 2.01. It holds 8 reactions and 8 genes.

reaction | equation | compartment | EC | gene rule | PMID
DDPA: 3-deoxy-D-arabino-heptulosonate 7-phosphate synthetase | D-Erythrose 4-phosphate + H2O + Phosphoenolpyruvate => 2-Dehydro-3-deoxy-D-arabino-heptonate 7-phosphate + phosphate | cytosol | 4.1.2.15 | unknown gene and Varibaculum_cambriense_DNF00696__.RAST.CDS.1153 and unknown gene | -
DHQS: 3-dehydroquinate synthase | 2-Dehydro-3-deoxy-D-arabino-heptonate 7-phosphate => 3-Dehydroquinate + phosphate | cytosol | 4.2.3.4 | Varibaculum_cambriense_DNF00696__.RAST.CDS.1320 | -
LARGNAT: L-arogenate:2-oxoglutarate aminotransferase | L-Arogenate + Oxaloacetate <=> L-aspartate + Prephenate | cytosol | 2.6.1.57 | Varibaculum_cambriense_DNF00696__.RAST.CDS.613 | -
PPNDH: prephenate dehydratase | H+ + Prephenate => CO2 + H2O + keto-phenylpyruvate | cytosol | 4.2.1.51 | Varibaculum_cambriense_DNF00696__.RAST.CDS.203 | -
PHETA1: Phenylalanine Transaminase | 2-Oxoglutarate + L-phenylalanine <=> L-glutamate + keto-phenylpyruvate | cytosol | 2.6.1.1, 2.6.1.42, 2.6.1.5, 2.6.1.57, 2.6.1.58, 2.6.1.9 | Varibaculum_cambriense_DNF00696__.RAST.CDS.244 and Varibaculum_cambriense_DNF00696__.RAST.CDS.613 | -
PSCVT: 3-phosphoshikimate 1-carboxyvinyltransferase | Phosphoenolpyruvate + Shikimate 5-phosphate <=> 5-O-(1-Carboxyvinyl)-3-phosphoshikimate + phosphate | cytosol | 2.5.1.19 | Varibaculum_cambriense_DNF00696__.RAST.CDS.137 | -
CHORS: chorismate synthase | 5-O-(1-Carboxyvinyl)-3-phosphoshikimate => chorismate + phosphate | cytosol | 4.2.3.5 | Varibaculum_cambriense_DNF00696__.RAST.CDS.71 | -
SHK3Dr: shikimate dehydrogenase | 3-Dehydroshikimate + H+ + NADPH <=> NADP+ + Shikimate | cytosol | 1.1.1.25 | Varibaculum_cambriense_DNF00696__.RAST.CDS.73 | -

Genes: Varibaculum_cambriense_DNF00696__.RAST.CDS.71, Varibaculum_cambriense_DNF00696__.RAST.CDS.1153, Varibaculum_cambriense_DNF00696__.RAST.CDS.1320, Varibaculum_cambriense_DNF00696__.RAST.CDS.613, Varibaculum_cambriense_DNF00696__.RAST.CDS.244, Varibaculum_cambriense_DNF00696__.RAST.CDS.203, Varibaculum_cambriense_DNF00696__.RAST.CDS.137, Varibaculum_cambriense_DNF00696__.RAST.CDS.73